L-alanine degradation via transaminase pathway in Circaetus pectoralis

Class: Amino-acid degradation. Proteins placed by automatic annotation (unreviewed entries).

Sub-pathway: pyruvate from L-alanine
Step 1 of 1: alanine transaminase (EC 2.6.1.2). Genes: Gpt2 (CIRPEC_R13147, A0A7L4AGQ1)
  L-alanine + 2-oxoglutarate = pyruvate + L-glutamate [RHEA:19453]
